Peptidoglycan biosynthesis in Methylobacterium gossipiicola

Class: Cell wall biogenesis. Proteins placed by automatic annotation (unreviewed entries).

Member: D-alanine--D-alanine ligase (EC 6.3.2.4). Genes: ddl (SAMN05192565_11732, A0A1I2VSX7)
  2 D-alanine + ATP = D-alanyl-D-alanine + ADP + phosphate + H(+) [RHEA:11224]
Member: UDP-N-acetylmuramate dehydrogenase (EC 1.3.1.98). Genes: murB (SAMN05192565_11729, A0A1I2VSV7)
  UDP-N-acetyl-alpha-D-muramate + NADP(+) = UDP-N-acetyl-3-O-(1-carboxyvinyl)-alpha-D-glucosamine + NADPH + H(+) [RHEA:12248]
Member: glutamate racemase (EC 5.1.1.3). Genes: murI (SAMN05192565_11652, A0A1I2VNM6)
  L-glutamate = D-glutamate [RHEA:12813]
Member: UDP-N-acetylmuramoyl-L-alanine--D-glutamate ligase (EC 6.3.2.9). Genes: murD (SAMN05192565_11615, A0A1I2VS76)
  UDP-N-acetyl-alpha-D-muramoyl-L-alanine + D-glutamate + ATP = UDP-N-acetyl-alpha-D-muramoyl-L-alanyl-D-glutamate + ADP + phosphate + H(+) [RHEA:16429]
Member: UDP-N-acetylglucosamine 1-carboxyvinyltransferase (EC 2.5.1.7). Genes: murA (SAMN05192565_10313, A0A1I2RVN8)
  phosphoenolpyruvate + UDP-N-acetyl-alpha-D-glucosamine = UDP-N-acetyl-3-O-(1-carboxyvinyl)-alpha-D-glucosamine + phosphate [RHEA:18681]
Member: UDP-N-acetylmuramate--L-alanine ligase (EC 6.3.2.8). Genes: murC (SAMN05192565_11727, A0A1I2VRX0)
  UDP-N-acetyl-alpha-D-muramate + L-alanine + ATP = UDP-N-acetyl-alpha-D-muramoyl-L-alanine + ADP + phosphate + H(+) [RHEA:23372]
Member: UDP-N-acetylmuramoyl-L-alanyl-D-glutamate--2,6-diaminopimelate ligase (EC 6.3.2.13). Genes: murE (SAMN05192565_11612, A0A1I2VLZ5)
  UDP-N-acetyl-alpha-D-muramoyl-L-alanyl-D-glutamate + meso-2,6-diaminopimelate + ATP = UDP-N-acetyl-alpha-D-muramoyl-L-alanyl-gamma-D-glutamyl-meso-2,6-diaminopimelate + ADP + phosphate + H(+) [RHEA:23676]
Member: peptidoglycan glycosyltransferase (EC 2.4.99.28). Genes: SAMN05192565_10185 (A0A1I2QM37), SAMN05192565_101178 (A0A1I2QPY3), SAMN05192565_103190 (A0A1I2RV53), SAMN05192565_106140 (A0A1I2T5H1), SAMN05192565_12258 (A0A1I2WGE7), mtgA (SAMN05192565_12320, A0A1I2WIM7), SAMN05192565_12547 (A0A1I2WNM4)
  [GlcNAc-(1->4)-Mur2Ac(oyl-L-Ala-gamma-D-Glu-L-Lys-D-Ala-D-Ala)](n)-di-trans,octa-cis-undecaprenyl diphosphate + beta-D-GlcNAc-(1->4)-Mur2Ac(oyl-L-Ala-gamma-D-Glu-L-Lys-D-Ala-D-Ala)-di-trans,octa-cis-undecaprenyl diphosphate = [GlcNAc-(1->4)-Mur2Ac(oyl-L-Ala-gamma-D-Glu-L-Lys-D-Ala-D-Ala)](n+1)-di-trans,octa-cis-undecaprenyl diphosphate + di-trans,octa-cis-undecaprenyl diphosphate + H(+) [RHEA:23708]
Member: UDP-N-acetylmuramoyl-tripeptide--D-alanyl-D-alanine ligase (EC 6.3.2.10). Genes: murF (SAMN05192565_11613, A0A1I2VLX0)
  D-alanyl-D-alanine + UDP-N-acetyl-alpha-D-muramoyl-L-alanyl-gamma-D-glutamyl-meso-2,6-diaminopimelate + ATP = UDP-N-acetyl-alpha-D-muramoyl-L-alanyl-gamma-D-glutamyl-meso-2,6-diaminopimeloyl-D-alanyl-D-alanine + ADP + phosphate + H(+) [RHEA:28374]
Member: phospho-N-acetylmuramoyl-pentapeptide-transferase (EC 2.7.8.13). Genes: mraY (SAMN05192565_11614, A0A1I2VS64)
  UDP-N-acetyl-alpha-D-muramoyl-L-alanyl-gamma-D-glutamyl-meso-2,6-diaminopimeloyl-D-alanyl-D-alanine + di-trans,octa-cis-undecaprenyl phosphate = di-trans,octa-cis-undecaprenyl diphospho-N-acetyl-alpha-D-muramoyl-L-alanyl-D-glutamyl-meso-2,6-diaminopimeloyl-D-alanyl-D-alanine + UMP [RHEA:28386]
Member: undecaprenyldiphospho-muramoylpentapeptide beta-N-acetylglucosaminyltransferase (EC 2.4.1.227). Genes: murG (SAMN05192565_11726, A0A1I2VUI4)
  di-trans,octa-cis-undecaprenyl diphospho-N-acetyl-alpha-D-muramoyl-L-alanyl-D-glutamyl-meso-2,6-diaminopimeloyl-D-alanyl-D-alanine + UDP-N-acetyl-alpha-D-glucosamine = di-trans,octa-cis-undecaprenyl diphospho-[N-acetyl-alpha-D-glucosaminyl-(1->4)]-N-acetyl-alpha-D-muramoyl-L-alanyl-D-glutamyl-meso-2,6-diaminopimeloyl-D-alanyl-D-alanine + UDP + H(+) [RHEA:31227]
Other members. Genes: SAMN05192565_10188 (A0A1I2QGH0), murJ (SAMN05192565_102146, A0A1I2R7Q6), SAMN05192565_103126 (A0A1I2S0J1), SAMN05192565_104104 (A0A1I2S8M5), SAMN05192565_105165 (A0A1I2SS11), SAMN05192565_10597 (A0A1I2SU23), SAMN05192565_105199 (A0A1I2T189), SAMN05192565_105206 (A0A1I2T1K4), SAMN05192565_106215 (A0A1I2T9E4), SAMN05192565_10754 (A0A1I2TFE0), SAMN05192565_108182 (A0A1I2U7X6), SAMN05192565_11135 (A0A1I2UUK7), SAMN05192565_11279 (A0A1I2UXX9), SAMN05192565_11316 (A0A1I2V2X6), SAMN05192565_1175 (A0A1I2VRQ8), SAMN05192565_11840 (A0A1I2W2X8), SAMN05192565_12313 (A0A1I2WGM7), SAMN05192565_1472 (A0A1I2XK00), SAMN05192565_1438 (A0A1I2XLE0)
